Prostaglandin biosynthesis in Stercorarius parasiticus

Class: Lipid metabolism. Proteins placed by automatic annotation (unreviewed entries).

Member: prostaglandin-E synthase (EC 5.3.99.3). Genes: Ptges2 (STEPAR_R00336, A0A7K9F796)
  prostaglandin H2 = prostaglandin E2 [RHEA:12893]
  prostaglandin H2 = (12S)-hydroxy-(5Z,8E,10E)-heptadecatrienoate + malonaldehyde [RHEA:48644]
Member. Genes: Ptgs1 (STEPAR_R01673, A0A7K9F3W8)
  (9Z,12Z)-octadecadienoate + AH2 + O2 = (9R)-hydroxy-(10E,12Z)-octadecadienoate + A + H2O [RHEA:75447]
  (9Z,12Z)-octadecadienoate + AH2 + O2 = (13S)-hydroxy-(9Z,11E)-octadecadienoate + A + H2O [RHEA:75451]
  (9Z,12Z)-octadecadienoate + AH2 + O2 = (13R)-hydroxy-(9Z,11E)-octadecadienoate + A + H2O [RHEA:75455]
  (9Z,12Z)-octadecadienoate + AH2 + O2 = (9S)-hydroxy-(10E,12Z)-octadecadienoate + A + H2O [RHEA:75459]
